A KEGG organism pathway
Organism: Solidesulfovibrio sp. DCME (Prokaryotes > Bacteria > Thermodesulfobacteriota > Solidesulfovibrio)
Derived from the reference map by orthology, which does not show that the pathway is active here.
Only part of this genome's gene assignments is listed here.

Reactions
2-Aminoethylphosphonate => Phosphonoacetaldehyde. 2-Aminoethylphosphonate + Pyruvate <=> Phosphonoacetaldehyde + L-Alanine (R04152, EC 2.6.1.37). Catalysed by 2-aminoethylphosphonate-pyruvate transaminase: phnW (ACP59X_16100).

This pathway is Phosphonate and phosphinate metabolism - Solidesulfovibrio sp. DCME.
KEGG pathway soli00440
Class: Metabolism > Metabolism of other amino acids
